Chloroalkane and chloroalkene degradation - Herbaspirillum huttiense
KEGG pathway hhf00625
Organism: Herbaspirillum huttiense (Prokaryotes > Bacteria > Betaproteobacteria > Herbaspirillum)
Derived from the reference map by orthology, which does not show that the pathway is active here.
Only part of this genome's gene assignments is listed here.
Class: Metabolism > Xenobiotics biodegradation and metabolism

Reactions:
  Chloroacetaldehyde => Chloroacetic acid. Chloroacetaldehyde + NAD+ + H2O <=> Chloroacetic acid + NADH + H+ (R05286, EC 1.2.1.3). Catalysed by aldehyde dehydrogenase (NAD+): E2K99_04750, E2K99_05460, E2K99_11820.
  Chloroacetic acid => Glycolate. Chloroacetic acid + H2O <=> Glycolate + Hydrochloric acid (R05287, EC 3.8.1.2). Catalysed by 2-haloacid dehalogenase: E2K99_01375, E2K99_05415.
  trans-3-Chloro-2-propene-1-ol => trans-3-Chloroallyl aldehyde. trans-3-Chloro-2-propene-1-ol + NAD+ <=> trans-3-Chloroallyl aldehyde + NADH + H+ (R05233, EC 1.1.1.1). Catalysed by S-(hydroxymethyl)glutathione dehydrogenase / alcohol dehydrogenase: E2K99_14430; alcohol dehydrogenase, propanol-preferring: adhP (E2K99_04375).
  trans-3-Chloroallyl aldehyde => trans-3-Chloroacrylic acid. trans-3-Chloroallyl aldehyde + H2O <=> trans-3-Chloroacrylic acid + 2 H+ (R05237, EC 1.2.1.3). Catalysed by aldehyde dehydrogenase (NAD+): E2K99_04750, E2K99_05460, E2K99_11820.
  cis-3-Chloro-2-propene-1-ol => cis-3-Chloroallyl aldehyde. cis-3-Chloro-2-propene-1-ol + NAD+ <=> cis-3-Chloroallyl aldehyde + NADH + H+ (R05234, EC 1.1.1.1). Catalysed by S-(hydroxymethyl)glutathione dehydrogenase / alcohol dehydrogenase: E2K99_14430; alcohol dehydrogenase, propanol-preferring: adhP.
  cis-3-Chloroallyl aldehyde => cis-3-Chloroacrylic acid. cis-3-Chloroallyl aldehyde + H2O <=> cis-3-Chloroacrylic acid + 2 H+ (R05238, EC 1.2.1.3). Catalysed by aldehyde dehydrogenase (NAD+): E2K99_04750, E2K99_05460, E2K99_11820.
